Murein Biosynthesis in Streptomyces hokutonensis R1 NS 10
Subsystem of EMBL GEMs Streptomyces hokutonensis R1 NS 10, a genome-scale metabolic model of Streptomyces hokutonensis R1 NS 10. It holds 11 reactions and 8 genes.
The model file names no subsystems; reactions are grouped by the subsystem or pathway that their identifiers have in BiGG, VMH, KEGG or MetaCyc, so a group may be only a fragment of its pathway.

1. N-Acetylneuraminate pyruvate-lyase (ACNPLYS), EC 2.5.1.56
   N-Acetyl-D-mannosamine + H2O + Phosphoenolpyruvate → N-Acetylneuraminate + Phosphate  (cytosol)
   Genes: WP_019066906.1

2. Murein D,D-carboxypeptidase (murein5p3p) (periplasm) (MDDCP5pp), EC 3.4.16.4
   H2O + Two linked disacharide pentapeptide and tripeptide murein units (uncrosslinked, middle of chain) → D-Alanine + Two linked disacharide tetrapeptide and tripeptide murein units (uncrosslinked, middle of chain)  (periplasm)
   Genes: WP_019075348.1 or WP_026179275.1 or WP_026179377.1

3. Murein polymerizing transglycosylase (MPTG)
   2 Undecaprenyl-diphospho-N-acetylmuramoyl-(N-acetylglucosamine)-L-ala-D-glu-meso-2,6-diaminopimeloyl-D-ala-D-ala [cytosol] → 2 H+ [cytosol] + 2 Undecaprenyl diphosphate [cytosol] + Two linked disacharide pentapeptide murein units (uncrosslinked, middle of chain) [periplasm]
   Genes: WP_019070303.1 or WP_019070510.1 or WP_026178401.1

4. Murein crosslinking transpeptidase 1A:(A2pm->D-ala) (periplasm) (MCTP1App)
   Two linked disacharide pentapeptide murein units (uncrosslinked, middle of chain) → D-Alanine + Two disacharide linked murein units, pentapeptide crosslinked tetrapeptide (A2pm->D-ala) (middle of chain)  (periplasm)
   Genes: WP_019065563.1 or WP_019070510.1

5. Murein D,D-carboxypeptidase (murein5px4p) (periplasm) (MDDCP1pp), EC 3.4.16.4
   H2O + Two disacharide linked murein units, pentapeptide crosslinked tetrapeptide (A2pm->D-ala) (middle of chain) → D-Alanine + Two disacharide linked murein units, tetrapeptide corsslinked tetrapeptide (A2pm->D-ala) (middle of chain)  (periplasm)
   Genes: WP_019075348.1 or WP_026179275.1 or WP_026179377.1

6. Murein crosslinking transpeptidase 1B:(A2pm->A2pm) (periplasm) (MCTP1Bpp)
   Two linked disacharide pentapeptide murein units (uncrosslinked, middle of chain) → D-Alanyl-D-alanine + Two disacharide linked murein units, pentapeptide corsslinked tripeptide (A2pm->A2pm) (middle of chain)  (periplasm)
   Genes: WP_019065563.1 or WP_019070510.1

7. Murein D,D-carboxypeptidase (murein5p5p) (periplasm) (MDDCP3pp), EC 3.4.16.4
   H2O + Two linked disacharide pentapeptide murein units (uncrosslinked, middle of chain) → D-Alanine + Two linked disacharide pentapeptide and tetrapeptide murein units (uncrosslinked, middle of chain)  (periplasm)
   Genes: WP_019075348.1 or WP_026179275.1 or WP_026179377.1

8. Murein D,D-carboxypeptidase (murein5p4p) (periplasm) (MDDCP4pp), EC 3.4.16.4
   H2O + Two linked disacharide pentapeptide and tetrapeptide murein units (uncrosslinked, middle of chain) → D-Alanine + Two linked disacharide tetrapeptide murein units (uncrosslinked, middle of chain)  (periplasm)
   Genes: WP_019075348.1 or WP_026179275.1 or WP_026179377.1

9. Murein polymerizing transglycosylase 2 (three linked units) (MPTG2)
   Undecaprenyl-diphospho-N-acetylmuramoyl-(N-acetylglucosamine)-L-ala-D-glu-meso-2,6-diaminopimeloyl-D-ala-D-ala [cytosol] + Two linked disacharide pentapeptide murein units (uncrosslinked, middle of chain) [periplasm] → H+ [cytosol] + Undecaprenyl diphosphate [cytosol] + Three linked disacharide pentapeptide murein units (uncrosslinked, middle of chain) [periplasm]
   Genes: WP_019070510.1

10. Murein crosslinking transpeptidase 1A:(A2pm->D-ala) (periplasm) (MCTP2App)
   Three linked disacharide pentapeptide murein units (uncrosslinked, middle of chain) → 2 D-Alanine + Three disacharide linked murein units (pentapeptide crosslinked tetrapeptide (A2pm->D-ala) tetrapeptide corsslinked tetrapeptide (A2pm->D-ala)) (middle of chain)  (periplasm)
   Genes: WP_019065563.1 or WP_019070510.1

11. Murein D,D-carboxypeptidase (murein5px4px4p) (periplasm) (MDDCP2pp), EC 3.4.16.4
   H2O + Three disacharide linked murein units (pentapeptide crosslinked tetrapeptide (A2pm->D-ala) tetrapeptide corsslinked tetrapeptide (A2pm->D-ala)) (middle of chain) → D-Alanine + Three disacharide linked murein units (tetrapeptide crosslinked tetrapeptide (A2pm->D-ala) & tetrapeptide corsslinked tetrapeptide (A2pm->D-ala)) (middle of chain)  (periplasm)
   Genes: WP_019075348.1 or WP_026179275.1 or WP_026179377.1

Genes: WP_019066906.1, WP_019065563.1, WP_019070510.1, WP_019075348.1, WP_026179275.1, WP_026179377.1, WP_019070303.1, WP_026178401.1